Siroheme biosynthesis in Hymenobacter rubripertinctus

Class: Porphyrin-containing compound metabolism. Proteins placed by automatic annotation (unreviewed entries).

Sub-pathway: sirohydrochlorin from precorrin-2
Step 1 of 1: precorrin-2 dehydrogenase (EC 1.3.1.76). Genes: D0T11_12650 (A0A418QVN1)
  precorrin-2 + NAD(+) = sirohydrochlorin + NADH + 2 H(+) [RHEA:15613]
